Target: A6KIJ0
Organism: Rattus norvegicus (translated from human by orthology)
Evidence: text mining, prediction, high-throughput screens or automatic expansion of pathway diagrams; not curated as such by hand
Identifier: A6KIJ0

Text-mined or predicted regulation:
- Transcription factors without a cited paper, each regulates transcription of A6KIJ0: A0A8I5ZMQ8 [ARACNe-GTEx, PAZAR, DoRothEA confidence D]; A6IYS9, A6KIC0, Bach2, Foxm1, Tgif2 [ReMap, DoRothEA confidence D]; A6KC47, Esr1, Ets1, Fos, Foxa1, Gata3, Hnf4a, Mitf, Prdm14, Spi1, Tfap2c, Zfp263 [PAZAR, DoRothEA confidence D]; E2f4, Egr1 [PAZAR, ReMap, DoRothEA confidence B]; Hbp1, Kmt2a [ARACNe-GTEx, ReMap, DoRothEA confidence C]